Pathway: Biotin metabolism - Iodobacter fluviatilis
KEGG pathway ifl00780
Organism: Iodobacter fluviatilis (Prokaryotes > Bacteria > Betaproteobacteria > Iodobacter)
Genes are placed on KEGG's reference pathway by orthology. The organism may not use every step.
Only part of this genome's gene assignments is listed here.
Class: Metabolism > Metabolism of cofactors and vitamins

Biotin (vitamin H or vitamin B7) is the essential cofactor of biotin-dependent carboxylases, such as pyruvate carboxylase and acetyl-CoA carboxylase. Mammals cannot synthesize biotin, while in bacteria, fungi, and plants it is synthesized from pimelate thioester through different pathways. In E. coli and many organisms, pimelate thioester is derived from malonyl-ACP. The pathway starts with the methylation to malonyl-ACP methyl ester, followed by the fatty acid chain elongation cycle to form pimeloyl-ACP methyl ester, which is then demethylated to form pimeloyl-ACP. Pimeloyl-ACP is converted to biotin through the final four steps in the biotin bicyclic ring assembly, which are conserved among biotin-producing organisms. In B. subtilis, biotin is derived from pimeloyl-ACP formed by oxidative cleavage of long-chain acyl-ACPs. Some bacteria synthesize biotin from pimeloyl-CoA derived from pimelate. Biotin is covalently attached to biotin-dependent carboxylase by biotin protein ligase, also known as holocarboxylase synthase in mammals, to form an active holocarboxylase. After degradation of the biotinylated carboxylase into biocytin, it is further degraded by biotinidase to release free biotin, which is recycled in holocarboxylase synthesis. Biotin is catabolized by beta-oxidation of the valeric acid side chain or oxidation of sulfur in the heterocyclic ring.

## Pimeloyl-ACP biosynthesis, BioC-BioH pathway, malonyl-ACP => pimeloyl-ACP (module M00572, complete in this genome)
Step 1: Malonyl-[acyl-carrier protein] => Malonyl-[acp] methyl ester. S-Adenosyl-L-methionine + Malonyl-[acyl-carrier protein] <=> S-Adenosyl-L-homocysteine + Malonyl-[acp] methyl ester (R09543, EC 2.1.1.197). Catalysed by malonyl-CoA O-methyltransferase: bioC (C1H71_02625).
Step 2: Malonyl-[acp] methyl ester => 3-Ketoglutaryl-[acp] methyl ester. Malonyl-[acp] methyl ester + Malonyl-[acyl-carrier protein] <=> 3-Ketoglutaryl-[acp] methyl ester + CO2 + Acyl-carrier protein (R10115, EC 2.3.1.179). Catalysed by 3-oxoacyl-[acyl-carrier-protein] synthase II: fabF (C1H71_06035).
Step 3: 3-Ketoglutaryl-[acp] methyl ester => 3-Hydroxyglutaryl-[acp] methyl ester. 3-Ketoglutaryl-[acp] methyl ester + NADPH + H+ <=> 3-Hydroxyglutaryl-[acp] methyl ester + NADP+ (R10116, EC 1.1.1.100). Catalysed by 3-oxoacyl-[acyl-carrier protein] reductase: fabG (C1H71_06045).
Step 4: 3-Hydroxyglutaryl-[acp] methyl ester => Enoylglutaryl-[acp] methyl ester. 3-Hydroxyglutaryl-[acp] methyl ester <=> Enoylglutaryl-[acp] methyl ester + H2O (R10117, EC 4.2.1.59). Catalysed by 3-hydroxyacyl-[acyl-carrier-protein] dehydratase: fabZ (C1H71_18800).
Step 5: Enoylglutaryl-[acp] methyl ester => Glutaryl-[acp] methyl ester. Enoylglutaryl-[acp] methyl ester + NADPH + H+ <=> Glutaryl-[acp] methyl ester + NADP+ (R10118, EC 1.3.1.10). Catalysed by enoyl-[acyl-carrier protein] reductase I: C1H71_04490.
Step 6: Glutaryl-[acp] methyl ester => 3-Ketopimeloyl-[acp] methyl ester. Glutaryl-[acp] methyl ester + Malonyl-[acyl-carrier protein] <=> 3-Ketopimeloyl-[acp] methyl ester + CO2 + Acyl-carrier protein (R10119, EC 2.3.1.179). Catalysed by 3-oxoacyl-[acyl-carrier-protein] synthase II: fabF.
Step 7: 3-Ketopimeloyl-[acp] methyl ester => 3-Hydroxypimeloyl-[acp] methyl ester. 3-Ketopimeloyl-[acp] methyl ester + NADPH + H+ <=> 3-Hydroxypimeloyl-[acp] methyl ester + NADP+ (R10120, EC 1.1.1.100). Catalysed by 3-oxoacyl-[acyl-carrier protein] reductase: fabG.
Step 8: 3-Hydroxypimeloyl-[acp] methyl ester => Enoylpimeloyl-[acp] methyl ester. 3-Hydroxypimeloyl-[acp] methyl ester <=> Enoylpimeloyl-[acp] methyl ester + H2O (R10121, EC 4.2.1.59). Catalysed by 3-hydroxyacyl-[acyl-carrier-protein] dehydratase: fabZ.
Step 9: Enoylpimeloyl-[acp] methyl ester => Pimeloyl-[acyl-carrier protein] methyl ester. Enoylpimeloyl-[acp] methyl ester + NADPH + H+ <=> Pimeloyl-[acyl-carrier protein] methyl ester + NADP+ (R10122, EC 1.3.1.10). Catalysed by enoyl-[acyl-carrier protein] reductase I: C1H71_04490.
Step 10: Pimeloyl-[acyl-carrier protein] methyl ester => Pimeloyl-[acyl-carrier protein]. Pimeloyl-[acyl-carrier protein] methyl ester + H2O <=> Pimeloyl-[acyl-carrier protein] + Methanol (R09725, EC 3.1.1.85). Catalysed by pimeloyl-[acyl-carrier protein] methyl ester esterase: bioH (C1H71_03020).

## Biotin biosynthesis, pimeloyl-ACP/CoA => biotin (module M00123, partly present)
Step 1: Pimeloyl-[acyl-carrier protein] => 8-Amino-7-oxononanoate. Reaction R10124.
Step 2: New starting compound: Pimeloyl-CoA => 8-Amino-7-oxononanoate. Reaction R03210.
Step 3: 8-Amino-7-oxononanoate => 7,8-Diaminononanoate. S-Adenosyl-L-methionine + 8-Amino-7-oxononanoate <=> S-Adenosyl-4-methylthio-2-oxobutanoate + 7,8-Diaminononanoate (R03231, EC 2.6.1.62). Catalysed by adenosylmethionine---8-amino-7-oxononanoate aminotransferase: C1H71_04055.
Step 4: 7,8-Diaminononanoate => Dethiobiotin. ATP + 7,8-Diaminononanoate + CO2 <=> ADP + Orthophosphate + Dethiobiotin (R03182, EC 6.3.3.3). Catalysed by dethiobiotin synthetase: bioD (C1H71_02620).
Step 5: Dethiobiotin => Biotin. Dethiobiotin + Sulfur donor + 2 S-Adenosyl-L-methionine + 2 e- + 2 H+ <=> Biotin + 2 L-Methionine + 2 5'-Deoxyadenosine (R01078, EC 2.8.1.6). Catalysed by biotin synthase: bioB (C1H71_02275).

## Further reactions
  8-Amino-7-(carboxyamino)nonanoate => Dethiobiotin. 8-Amino-7-(carboxyamino)nonanoate + ATP <=> Dethiobiotin + ADP + Orthophosphate (R12934, EC 6.3.3.3). Catalysed by dethiobiotin synthetase: bioD.

## Modules complete in this genome
  Pimeloyl-ACP biosynthesis, BioC-BioH pathway, malonyl-ACP => pimeloyl-ACP (M00572)
